leucopelargonidin and leucocyanidin biosynthesis

Organism: Zea mays Ms71
Source: MaizeGDB_E2P2_Ms71 E2P2 pathway table (computationally predicted pathway/genome database)

Identifier: PWY1F-823
Pathway class: Leucoanthocyanidin (flavan-3,4-diols) Biosynthesis
Linked pathways: proanthocyanidins biosynthesis from flavanols -> anthocyanin biosynthesis; (2R,3S,4S)-leucocyanidin -> proanthocyanidins biosynthesis from flavanols -> anthocyanin biosynthesis; (2R,3S,4S)-leucopelargonidin -> proanthocyanidins biosynthesis from flavanols -> anthocyanin biosynthesis; (+)-dihydrokaempferol -> flavonoid biosynthesis; (2S)-naringenin -> flavonoid biosynthesis
Evidence in the reference record: experimental
References: PMID 12828368, 12435592, 15720617, 11402179, 11287230, 10504566, 10536025, 8223617, 8685272, 11030432

Summary (from the reference record of this pathway):
General background: Leucoanthocyanidins such as leucopelargonidin and leucocyanidin are colorless intermediates in the biosynthetic course to build up the corresponding colored anthocyanins (anthocyanin biosynthesis) [PMID 12828368]. Leucoanthocyanidins are compounds at a branch-point embedded in that metabolic sequence. They either can be oxidized to form anthocyanins or can be reduced to serve as precursors for catechins and proanthocyanins (proanthocyanidins biosynthesis from flavanols) [PMID 12435592] [PMID 15720617]. As such leucoanthocyanidins represent an important regulatory point to feed a range of flavonoid subclasses of diverse biological properties [PMID 11402179]. Flavonoids are extensively modified by a number of reactions such as hydroxylation, methylation, glycosylation and acylation. The hydroxylation of the flavonoid B-ring at the 3',4' or 5' position leads to a variety of flavonoids contributing to different colors of flowers and seeds [PMID 11287230]. The monohydroxylated leucopelargonidin and the dihydroxylated leucocyanidin give rise to anthocyanins adding red/pink colors to a broad variety of plants, including Arabidopsis thaliana [PMID 10504566] [PMID 10536025]. About the pathway: Leucopelargonidin and leucocyanidin derive from dihydrokaempferol and dihydroquercetin, respectively which, in turn are either formed by a Fe2+/oxoglutarate-dependent hydroxylation of naringenin to generate dihydrokaempferol and eriodictyol to make dihydroquercetin [PMID 8223617] [PMID 8685272] or a cytochrome P450-dependent monooxygenase (flavonoid 3'hydroxylase) which hydroxylates dihydrokaempferol to form dihydroquercetin [PMID 11030432]. The discernible step in the biosynthetic route towards leucoanthocyanidins is the stereospecific reduction of (2R,3R)-dihydroflavonols carried out by dihydroflavonol 4-reductase. The enzyme exhibits a pronounced substrate specificity which determines a visible pattern of anthocyanins, catechins and proanthocyanidins indicative for certain species [PMID 12435592]. The lack of the B-ring modifying enzyme flavonoid 3',5'-hydroxylase catalyzing the formation of 3',4',5'-pentahydroxylated compounds and derivatives thereof (e.g. dihydromyricetin) in Arabidopsis [PMID 10536025] prevents the biosynthesis of the glucosylated anthocyanidins delphinidin, petunidin and malvidin, contributing to the blue/violet colors in plants (compare leucodelphinidin biosynthesis).

Reaction steps:
1. (+)-dihydrokaempferol + NADPH + dioxygen => (+)-taxifolin + NADP+ + H2O (EC 1.14.13.21; RXN-525)
   no enzyme is linked to this step in the database
2. (2S)-eriodictyol + dioxygen + 2-oxoglutarate => (+)-taxifolin + CO2 + succinate (EC 1.14.11.9; RXN-7775)
   enzyme: flavanone 3-dioxygenase, encoded by Zm00035ab001780, Zm00035ab001790, Zm00035ab022490, Zm00035ab040360, Zm00035ab052990, Zm00035ab068320, Zm00035ab068330, Zm00035ab068610, Zm00035ab070290, Zm00035ab074990, Zm00035ab168410, Zm00035ab181080, Zm00035ab207170, Zm00035ab226060, Zm00035ab389130, Zm00035ab448970
3. (+)-taxifolin + NADPH + 2 H+ => (2R,3S,4S)-leucocyanidin + NADP+ (EC 1.1.1.219; RXN-600)
   enzyme: dihydroflavanol 4-reductase, encoded by Zm00035ab039390, Zm00035ab163090, Zm00035ab164120, Zm00035ab180960, Zm00035ab197540, Zm00035ab232730, Zm00035ab280790, Zm00035ab357510, Zm00035ab372650, Zm00035ab403160
   follows step 1
4. (+)-dihydrokaempferol + NADPH + H+ => (2R,3S,4S)-leucopelargonidin + NADP+ (EC 1.1.1.219; DIHYDROKAEMPFEROL-4-REDUCTASE-RXN)
   no enzyme is linked to this step in the database

Genes (26): Zm00035ab001780, Zm00035ab001790, Zm00035ab022490, Zm00035ab040360, Zm00035ab052990, Zm00035ab068320, Zm00035ab068330, Zm00035ab068610, Zm00035ab070290, Zm00035ab074990, Zm00035ab168410, Zm00035ab181080, Zm00035ab207170, Zm00035ab226060, Zm00035ab389130, Zm00035ab448970, Zm00035ab039390, Zm00035ab163090, Zm00035ab164120, Zm00035ab180960, Zm00035ab197540, Zm00035ab232730, Zm00035ab280790, Zm00035ab357510, Zm00035ab372650, Zm00035ab403160
